DTTP biosynthesis in Amycolatopsis marina

Class: Pyrimidine metabolism. Proteins placed by automatic annotation (unreviewed entries).

Member: thymidylate synthase (FAD) (EC 2.1.1.148). Genes: thyX (SAMN05216266_11910, A0A1I1BZE3)
  dUMP + (6R)-5,10-methylene-5,6,7,8-tetrahydrofolate + NADPH + H(+) = dTMP + (6S)-5,6,7,8-tetrahydrofolate + NADP(+) [RHEA:29043]
